Organism: Cucumis sativus
Source: MapMan bin assignment (MapMan store resource 536)

Genes assigned to this bin (1):
- csav3_1g045180

MapMan bin: Cytoskeleton organisation > microtubular network > Kinesin microtubule-based motor protein activities > motor protein (Kinesin-1)
Identifier: 20.1.3.1
Parent bin: Cytoskeleton organisation > microtubular network > Kinesin microtubule-based motor protein activities
